Pathway: Inositol phosphate metabolism - Entamoeba histolytica
KEGG pathway ehi00562
Organism: Entamoeba histolytica (Eukaryotes > Protists > Amoebozoa > Entamoeba)
Projected from a reference pathway through KEGG orthologs, so not all of it need apply to this organism.
Class: Metabolism > Carbohydrate metabolism

## Inositol phosphate metabolism, PI=> PIP2 => Ins(1,4,5)P3 => Ins(1,3,4,5)P4 (module M00130, partly present)
1) 1-Phosphatidyl-D-myo-inositol => 1-Phosphatidyl-1D-myo-inositol 4-phosphate. ATP + 1-Phosphatidyl-D-myo-inositol <=> ADP + 1-Phosphatidyl-1D-myo-inositol 4-phosphate (R03361, EC 2.7.1.67). Catalysed by phosphatidylinositol 4-kinase A: 1.t00083 (EHI_148700).
2) 1-Phosphatidyl-1D-myo-inositol 4-phosphate => 1-Phosphatidyl-D-myo-inositol 4,5-bisphosphate. ATP + 1-Phosphatidyl-1D-myo-inositol 4-phosphate <=> ADP + 1-Phosphatidyl-D-myo-inositol 4,5-bisphosphate (R03469, EC 2.7.1.68). Catalysed by 1-phosphatidylinositol-4-phosphate 5-kinase: 13.t00009 (EHI_153770).
3) 1-Phosphatidyl-D-myo-inositol 4,5-bisphosphate => D-myo-Inositol 1,4,5-trisphosphate. Reaction R03435. No gene is listed for this step.
4) D-myo-Inositol 1,4,5-trisphosphate => 1D-myo-Inositol 1,3,4,5-tetrakisphosphate. Reaction R03433. No gene is listed for this step.

## Further reactions
1D-myo-Inositol 3-phosphate => myo-Inositol. 1D-myo-Inositol 3-phosphate + H2O <=> myo-Inositol + Orthophosphate (R01187, EC 3.1.3.25). Catalysed by myo-inositol-1(or 4)-monophosphatase: 208.t00004 (EHI_175410).
1D-myo-Inositol 1,3,4-trisphosphate => 1D-myo-Inositol 1,3,4,6-tetrakisphosphate. ATP + 1D-myo-Inositol 1,3,4-trisphosphate <=> ADP + 1D-myo-Inositol 1,3,4,6-tetrakisphosphate (R03429, EC 2.7.1.159). Catalysed by inositol-1,3,4-trisphosphate 5/6-kinase / inositol-tetrakisphosphate 1-kinase: 151.t00008 (EHI_100310), 11.t00022 (EHI_042120).
Inositol 1-phosphate => myo-Inositol. Inositol 1-phosphate + H2O <=> myo-Inositol + Orthophosphate (R01185, EC 3.1.3.25). Catalysed by myo-inositol-1(or 4)-monophosphatase: 208.t00004.
Glycerone phosphate => D-Glyceraldehyde 3-phosphate. D-Glyceraldehyde 3-phosphate <=> Glycerone phosphate (R01015, EC 5.3.1.1). Catalysed by triosephosphate isomerase (TIM): 202.t00008 (EHI_056480).
myo-Inositol => 1-Phosphatidyl-D-myo-inositol. CDP-diacylglycerol + myo-Inositol <=> CMP + 1-Phosphatidyl-D-myo-inositol (R01802, EC 2.7.8.11). Catalysed by CDP-diacylglycerol--inositol 3-phosphatidyltransferase: 194.t00007 (EHI_069630).
1-Phosphatidyl-D-myo-inositol => 1-Phosphatidyl-1D-myo-inositol 3-phosphate. ATP + 1-Phosphatidyl-D-myo-inositol <=> ADP + 1-Phosphatidyl-1D-myo-inositol 3-phosphate (R03362, EC 2.7.1.137). Catalysed by phosphatidylinositol 3-kinase: 6.t00051 (EHI_096560).
1-Phosphatidyl-1D-myo-inositol 3-phosphate => 1-Phosphatidyl-D-myo-inositol. 1-Phosphatidyl-1D-myo-inositol 3-phosphate + H2O <=> 1-Phosphatidyl-D-myo-inositol + Orthophosphate (R03363, EC 3.1.3.67). Catalysed by phosphatidylinositol-3,4,5-trisphosphate 3-phosphatase and dual-specificity protein phosphatase PTEN: 92.t00018 (EHI_197010).
Phosphatidylinositol-3,4,5-trisphosphate => 1-Phosphatidyl-D-myo-inositol 4,5-bisphosphate. Phosphatidylinositol-3,4,5-trisphosphate + H2O <=> 1-Phosphatidyl-D-myo-inositol 4,5-bisphosphate + Orthophosphate (R04513, EC 3.1.3.67). Catalysed by phosphatidylinositol-3,4,5-trisphosphate 3-phosphatase and dual-specificity protein phosphatase PTEN: 92.t00018.
1-Phosphatidyl-D-myo-inositol 4,5-bisphosphate => 1-Phosphatidyl-1D-myo-inositol 4-phosphate. 1-Phosphatidyl-D-myo-inositol 4,5-bisphosphate + H2O <=> 1-Phosphatidyl-1D-myo-inositol 4-phosphate + Orthophosphate (R04404, EC 3.1.3.36). Catalysed by inositol polyphosphate 5-phosphatase INPP5B/F: 13.t00027 (EHI_153490), 256.t00004 (EHI_159880).
1-Phosphatidyl-1D-myo-inositol 3,5-bisphosphate => 1-Phosphatidyl-1D-myo-inositol 5-phosphate. 1-Phosphatidyl-1D-myo-inositol 3,5-bisphosphate + H2O <=> 1-Phosphatidyl-1D-myo-inositol 5-phosphate + Orthophosphate (R10928, EC 3.1.3.95). Catalysed by myotubularin-related protein 1/2: 383.t00005 (EHI_070120).
1-Phosphatidyl-D-myo-inositol 4,5-bisphosphate => Phosphatidylinositol-3,4,5-trisphosphate. ATP + 1-Phosphatidyl-D-myo-inositol 4,5-bisphosphate <=> ADP + Phosphatidylinositol-3,4,5-trisphosphate (R04545, EC 2.7.1.153). Catalysed by phosphatidylinositol-4,5-bisphosphate 3-kinase catalytic subunit alpha/beta/delta: 269.t00003 (EHI_095130), 83.t00026 (EHI_006130), 67.t00015 (EHI_188970).
Phosphatidylinositol-3,4,5-trisphosphate => 1-Phosphatidyl-1D-myo-inositol 3,4-bisphosphate. Phosphatidylinositol-3,4,5-trisphosphate + H2O <=> 1-Phosphatidyl-1D-myo-inositol 3,4-bisphosphate + Orthophosphate (R09827, EC 3.1.3.36). Catalysed by inositol polyphosphate 5-phosphatase INPP5B/F: 13.t00027, 256.t00004.
1-Phosphatidyl-1D-myo-inositol 4-phosphate => 1-Phosphatidyl-D-myo-inositol. 1-Phosphatidyl-1D-myo-inositol 4-phosphate + H2O <=> 1-Phosphatidyl-D-myo-inositol + Orthophosphate (R11680, EC 3.1.3.-). Catalysed by phosphatidylinositol 4-phosphatase: 48.t00022 (EHI_141860).
myo-Inositol 4-phosphate => myo-Inositol. myo-Inositol 4-phosphate + H2O <=> myo-Inositol + Orthophosphate (R01186, EC 3.1.3.25). Catalysed by myo-inositol-1(or 4)-monophosphatase: 208.t00004.
1D-myo-Inositol 1,3,4,5-tetrakisphosphate => D-myo-Inositol 1,4,5-trisphosphate. 1D-myo-Inositol 1,3,4,5-tetrakisphosphate + H2O <=> D-myo-Inositol 1,4,5-trisphosphate + Orthophosphate (R03434, EC 3.1.3.62). Catalysed by multiple inositol-polyphosphate phosphatase / 2,3-bisphosphoglycerate 3-phosphatase: 101.t00003 (EHI_059910).
1D-myo-Inositol 1,3,4-trisphosphate => 1D-myo-Inositol 1,3,4,5-tetrakisphosphate. ATP + 1D-myo-Inositol 1,3,4-trisphosphate <=> ADP + 1D-myo-Inositol 1,3,4,5-tetrakisphosphate (R03428, EC 2.7.1.159). Catalysed by inositol-1,3,4-trisphosphate 5/6-kinase / inositol-tetrakisphosphate 1-kinase: 151.t00008, 11.t00022.
1D-myo-Inositol 3,4,5,6-tetrakisphosphate <=> 1D-myo-Inositol 1,3,4,5,6-pentakisphosphate. ATP + 1D-myo-Inositol 3,4,5,6-tetrakisphosphate <=> ADP + 1D-myo-Inositol 1,3,4,5,6-pentakisphosphate (R03479, EC 2.7.1.134). Catalysed by inositol-1,3,4-trisphosphate 5/6-kinase / inositol-tetrakisphosphate 1-kinase: 151.t00008, 11.t00022.
D-Glucose 6-phosphate <=> 1D-myo-Inositol 3-phosphate (R07324, EC 5.5.1.4). Catalysed by myo-inositol-1-phosphate synthase: 57.t00034 (EHI_070720).
